Organism: Phaseolus vulgaris
Source: PlantRegMap
Method: promoter motif matches that lie in conserved elements or pass the FunTFBS conservation filter

Targets with a functional binding site (FunTFBS) (231):
Phvul.011G040200, Phvul.002G037700, Phvul.004G011600, Phvul.004G072100, Phvul.006G184500, Phvul.011G208900, Phvul.001G174900, Phvul.005G004800, Phvul.009G223400, Phvul.008G234900, Phvul.002G153800, Phvul.001G104200, Phvul.008G209300, Phvul.011G067600, Phvul.005G159000, Phvul.007G105600, Phvul.002G174200, Phvul.003G282900, Phvul.001G055700, Phvul.001G130000, Phvul.006G196300, Phvul.011G111700, Phvul.001G002400, Phvul.006G112400, Phvul.008G221300,
Phvul.011G066400, Phvul.004G078300, Phvul.009G105200, Phvul.002G044200, Phvul.006G121200, Phvul.009G004600, Phvul.007G266500, Phvul.003G206300, Phvul.008G020400, Phvul.009G055400, Phvul.007G072100, Phvul.008G230500, Phvul.011G067700, Phvul.003G204100, Phvul.002G265000, Phvul.003G004200, Phvul.008G052700, Phvul.002G299800, Phvul.009G214400, Phvul.011G053900, Phvul.008G123500, Phvul.007G064400, Phvul.003G173800, Phvul.002G159600, Phvul.005G070800,
Phvul.007G074100, Phvul.011G096100, Phvul.004G052800, Phvul.009G237900, Phvul.011G049200, Phvul.005G049900, Phvul.001G200000, Phvul.008G052100, Phvul.002G035700, Phvul.005G037400, Phvul.001G086900, Phvul.008G187000, Phvul.002G041300, Phvul.008G284900, Phvul.009G074000, Phvul.007G163700, Phvul.003G206200, Phvul.002G324000, Phvul.002G180500, Phvul.002G151600, Phvul.004G011100, Phvul.007G200900, Phvul.003G270300, Phvul.001G164500, Phvul.008G005400,
Phvul.001G262100, Phvul.001G235900, Phvul.005G089300, Phvul.002G324500, Phvul.002G288000, Phvul.006G185200, Phvul.006G006200, Phvul.002G014500, Phvul.011G041900, Phvul.004G122600, Phvul.003G145500, Phvul.005G132300, Phvul.001G164800, Phvul.009G219000, Phvul.002G006700, Phvul.007G264000, Phvul.008G157300, Phvul.002G292500, Phvul.007G060700, Phvul.009G175200, Phvul.001G109200, Phvul.001G262200, Phvul.008G227300, Phvul.009G222000, Phvul.006G128500,
Phvul.004G126600, Phvul.008G208100, Phvul.003G221200, Phvul.006G163400, Phvul.004G060000, Phvul.007G204700, Phvul.L003800, Phvul.007G265000, Phvul.009G217600, Phvul.001G231300, Phvul.001G261000, Phvul.003G063200, Phvul.011G088500, Phvul.008G197100, Phvul.002G127900, Phvul.007G278000, Phvul.010G147600, Phvul.010G109200, Phvul.002G229900, Phvul.011G029300, Phvul.004G029400, Phvul.008G024400, Phvul.006G137800, Phvul.004G127200, Phvul.001G257700,
Phvul.009G231500, Phvul.004G131900, Phvul.010G142300, Phvul.003G004100, Phvul.008G095900, Phvul.005G157300, Phvul.001G265600, Phvul.001G003200, Phvul.007G162400, Phvul.011G085400, Phvul.009G177000, Phvul.003G082400, Phvul.002G303100, Phvul.007G232600, Phvul.006G155200, Phvul.008G114400, Phvul.003G132300, Phvul.007G223200, Phvul.002G224600, Phvul.008G022600, Phvul.004G037600, Phvul.003G127100, Phvul.011G042200, Phvul.002G290100, Phvul.005G123700,
Phvul.001G164200, Phvul.006G060900, Phvul.011G108900, Phvul.002G320200, Phvul.007G231200, Phvul.002G177700, Phvul.006G028900, Phvul.008G048300, Phvul.005G083600, Phvul.005G156600, Phvul.002G280300, Phvul.005G150000, Phvul.002G141300, Phvul.006G009600, Phvul.005G161300, Phvul.007G025400, Phvul.006G214600, Phvul.001G204100, Phvul.002G052200, Phvul.002G223200, Phvul.005G055500, Phvul.008G204800, Phvul.002G303000, Phvul.007G238500, Phvul.003G261500,
Phvul.003G017600, Phvul.008G059600, Phvul.L003700, Phvul.001G201700, Phvul.010G159900, Phvul.007G111600, Phvul.001G147600, Phvul.005G182200, Phvul.004G165700, Phvul.001G100900, Phvul.004G141000, Phvul.009G161000, Phvul.004G144800, Phvul.003G159100, Phvul.001G000600, Phvul.003G029000, Phvul.001G129400, Phvul.005G013700, Phvul.002G176800, Phvul.004G131800, Phvul.008G266200, Phvul.010G097100, Phvul.001G174300, Phvul.001G057200, Phvul.003G045700,
Phvul.007G185800, Phvul.001G190900, Phvul.011G094600, Phvul.007G004200, Phvul.005G167000, Phvul.003G261200, Phvul.011G008300, Phvul.005G126100, Phvul.005G011400, Phvul.003G285300, Phvul.006G099500, Phvul.010G154500, Phvul.006G196400, Phvul.001G244200, Phvul.006G216000, Phvul.007G125200, Phvul.007G157200, Phvul.003G142900, Phvul.007G131100, Phvul.003G190300, Phvul.004G054100, Phvul.010G032100, Phvul.001G007200, Phvul.005G140800, Phvul.007G077800,
Phvul.004G065100, Phvul.009G188000, Phvul.002G150100, Phvul.007G121700, Phvul.005G024700, Phvul.007G043800

Targets with a motif in a conserved element (240):
Phvul.001G093700 Phvul.001G117100 Phvul.001G119500 Phvul.001G126800 Phvul.001G134700 Phvul.001G184700 Phvul.001G206300 Phvul.001G208200 Phvul.001G210100 Phvul.001G226500 Phvul.001G242800 Phvul.001G261300 Phvul.002G014100 Phvul.002G016000 Phvul.002G023600 Phvul.002G030700 Phvul.002G043500 Phvul.002G058700 Phvul.002G110000 Phvul.002G121800 Phvul.002G144900 Phvul.002G154200 Phvul.002G205600 Phvul.002G214000 Phvul.002G215800
Phvul.002G226900 Phvul.002G228900 Phvul.002G233500 Phvul.002G247000 Phvul.002G258200 Phvul.002G260300 Phvul.002G266000 Phvul.002G268000 Phvul.002G279200 Phvul.002G305300 Phvul.002G305600 Phvul.002G312800 Phvul.002G323800 Phvul.002G324200 Phvul.002G331900 Phvul.003G001400 Phvul.003G014200 Phvul.003G025200 Phvul.003G034900 Phvul.003G043400 Phvul.003G047600 Phvul.003G056400 Phvul.003G059700 Phvul.003G077700 Phvul.003G101700
Phvul.003G110400 Phvul.003G112200 Phvul.003G117600 Phvul.003G129100 Phvul.003G141800 Phvul.003G157900 Phvul.003G162600 Phvul.003G164000 Phvul.003G164100 Phvul.003G168400 Phvul.003G168800 Phvul.003G171100 Phvul.003G172000 Phvul.003G191200 Phvul.003G196000 Phvul.003G200500 Phvul.003G201700 Phvul.003G205000 Phvul.003G209500 Phvul.003G218700 Phvul.003G218800 Phvul.003G222000 Phvul.003G225400 Phvul.003G226300 Phvul.003G252000
Phvul.003G260800 Phvul.003G261400 Phvul.003G295800 Phvul.004G006700 Phvul.004G009900 Phvul.004G020700 Phvul.004G063700 Phvul.004G073900 Phvul.004G080500 Phvul.004G080900 Phvul.004G119900 Phvul.004G136200 Phvul.004G172200 Phvul.004G172800 Phvul.004G178100 Phvul.005G008100 Phvul.005G010100 Phvul.005G022800 Phvul.005G031400 Phvul.005G035400 Phvul.005G037300 Phvul.005G038800 Phvul.005G038900 Phvul.005G054900 Phvul.005G057900
Phvul.005G067700 Phvul.005G094400 Phvul.005G126800 Phvul.005G127600 Phvul.005G132700 Phvul.005G149300 Phvul.005G157600 Phvul.005G173500 Phvul.006G004600 Phvul.006G015300 Phvul.006G057000 Phvul.006G058800 Phvul.006G059200 Phvul.006G060600 Phvul.006G062800 Phvul.006G082600 Phvul.006G100200 Phvul.006G107400 Phvul.006G114700 Phvul.006G145500 Phvul.006G150400 Phvul.006G154800 Phvul.006G199400 Phvul.006G199800 Phvul.006G217000
Phvul.006G218200 Phvul.006G220700 Phvul.007G007900 Phvul.007G019200 Phvul.007G027100 Phvul.007G035100 Phvul.007G035200 Phvul.007G076200 Phvul.007G080500 Phvul.007G119000 Phvul.007G135100 Phvul.007G146700 Phvul.007G146800 Phvul.007G149700 Phvul.007G167300 Phvul.007G178000 Phvul.007G187600 Phvul.007G209300 Phvul.007G212900 Phvul.007G218900 Phvul.007G222800 Phvul.007G238400 Phvul.007G280400 Phvul.008G015200 Phvul.008G017300
Phvul.008G018400 Phvul.008G025100 Phvul.008G035400 Phvul.008G057300 Phvul.008G076000 Phvul.008G085900 Phvul.008G115200 Phvul.008G120800 Phvul.008G125900 Phvul.008G137500 Phvul.008G161300 Phvul.008G169000 Phvul.008G187300 Phvul.008G194400 Phvul.008G204600 Phvul.008G210200 Phvul.008G229700 Phvul.008G249000 Phvul.008G255700 Phvul.008G256400 Phvul.008G266400 Phvul.008G275600 Phvul.008G275700 Phvul.008G276000 Phvul.009G017200
Phvul.009G022600 Phvul.009G025800 Phvul.009G031800 Phvul.009G041800 Phvul.009G049900 Phvul.009G050000 Phvul.009G054200 Phvul.009G084000 Phvul.009G085900 Phvul.009G086000 Phvul.009G086300 Phvul.009G106600 Phvul.009G115600 Phvul.009G119500 Phvul.009G146500 Phvul.009G152100 Phvul.009G167000 Phvul.009G179900 Phvul.009G187500 Phvul.009G232700 Phvul.009G233100 Phvul.009G243700 Phvul.009G247800 Phvul.009G249400 Phvul.009G249500
Phvul.009G258200 Phvul.009G258300 Phvul.010G049300 Phvul.010G056500 Phvul.010G071300 Phvul.010G079000 Phvul.010G085300 Phvul.010G100100 Phvul.010G112800 Phvul.010G116100 Phvul.010G127300 Phvul.010G134100 Phvul.010G153000 Phvul.010G156600 Phvul.010G163300 Phvul.011G000800 Phvul.011G006700 Phvul.011G010800 Phvul.011G013300 Phvul.011G027100 Phvul.011G030600 Phvul.011G035200 Phvul.011G044300 Phvul.011G051900 Phvul.011G073400
Phvul.011G075600 Phvul.011G080300 Phvul.011G087100 Phvul.011G093900 Phvul.011G116900 Phvul.011G117300 Phvul.011G139000 Phvul.011G159400 Phvul.011G176600 Phvul.011G177600 Phvul.011G183100 Phvul.011G196000 Phvul.011G203500 Phvul.011G206700 Phvul.011G212100

Regulon: Phvul.010G136000 targets
